Organism: Cellulomonas xylanilytica. Proteins placed by automatic annotation (unreviewed entries).

Member: phosphoenolpyruvate carboxykinase (GTP) (EC 4.1.1.32). Genes: pckG (CXY01_08080, A0A510V050)
  oxaloacetate + GTP = phosphoenolpyruvate + GDP + CO2 [RHEA:10388]
Member: glucose-6-phosphate isomerase (EC 5.3.1.9). Genes: pgi (CXY01_37110, A0A510VB30)
  alpha-D-glucose 6-phosphate = beta-D-fructose 6-phosphate [RHEA:11816]
Member: triose-phosphate isomerase (EC 5.3.1.1). Genes: tpiA (CXY01_14740, A0A510V237)
  D-glyceraldehyde 3-phosphate = dihydroxyacetone phosphate [RHEA:18585]

Pathway: gluconeogenesis (carbohydrate biosynthesis) in Cellulomonas xylanilytica.
